# AHYPO_005861 targets

Organism: Amaranthus hypochondriacus
Source: PlantRegMap
Method: promoter scan with the factor's binding motif, no further support

Genes with the motif in their promoter (432):
AHYPO_000192, AHYPO_000245, AHYPO_000435, AHYPO_000455, AHYPO_000498, AHYPO_000621, AHYPO_000808, AHYPO_000861, AHYPO_000877, AHYPO_000931, AHYPO_000932, AHYPO_001052, AHYPO_001086, AHYPO_001103, AHYPO_001176, AHYPO_001183, AHYPO_001432, AHYPO_001480, AHYPO_001504, AHYPO_001510, AHYPO_001574, AHYPO_001714, AHYPO_001747, AHYPO_001760, AHYPO_001761,
AHYPO_001800, AHYPO_001808, AHYPO_001811, AHYPO_001904, AHYPO_001925, AHYPO_001961, AHYPO_001979, AHYPO_002090, AHYPO_002111, AHYPO_002169, AHYPO_002174, AHYPO_002184, AHYPO_002211, AHYPO_002220, AHYPO_002279, AHYPO_002283, AHYPO_002374, AHYPO_002389, AHYPO_002476, AHYPO_002482, AHYPO_002558, AHYPO_002589, AHYPO_002648, AHYPO_002691, AHYPO_002697,
AHYPO_002904, AHYPO_002950, AHYPO_002969, AHYPO_003062, AHYPO_003154, AHYPO_003173, AHYPO_003207, AHYPO_003238, AHYPO_003264, AHYPO_003388, AHYPO_003409, AHYPO_003463, AHYPO_003500, AHYPO_003504, AHYPO_003598, AHYPO_003638, AHYPO_003696, AHYPO_003838, AHYPO_003926, AHYPO_003965, AHYPO_003990, AHYPO_004021, AHYPO_004024, AHYPO_004077, AHYPO_004115,
AHYPO_004117, AHYPO_004148, AHYPO_004192, AHYPO_004206, AHYPO_004288, AHYPO_004311, AHYPO_004333, AHYPO_004383, AHYPO_004427, AHYPO_004477, AHYPO_004493, AHYPO_004494, AHYPO_004528, AHYPO_004582, AHYPO_004665, AHYPO_004713, AHYPO_004757, AHYPO_004760, AHYPO_004801, AHYPO_004804, AHYPO_005016, AHYPO_005052, AHYPO_005150, AHYPO_005171, AHYPO_005188,
AHYPO_005230, AHYPO_005294, AHYPO_005310, AHYPO_005465, AHYPO_005581, AHYPO_005655, AHYPO_005674, AHYPO_005722, AHYPO_005817, AHYPO_005833, AHYPO_005848, AHYPO_005864, AHYPO_006020, AHYPO_006036, AHYPO_006066, AHYPO_006091, AHYPO_006221, AHYPO_006235, AHYPO_006416, AHYPO_006419, AHYPO_006498, AHYPO_006504, AHYPO_006551, AHYPO_006567, AHYPO_006594,
AHYPO_006655, AHYPO_006665, AHYPO_006702, AHYPO_006732, AHYPO_006733, AHYPO_006824, AHYPO_006856, AHYPO_006869, AHYPO_006980, AHYPO_006988, AHYPO_007004, AHYPO_007128, AHYPO_007149, AHYPO_007160, AHYPO_007293, AHYPO_007294, AHYPO_007345, AHYPO_007440, AHYPO_007462, AHYPO_007467, AHYPO_007468, AHYPO_007523, AHYPO_007621, AHYPO_007635, AHYPO_007972,
AHYPO_007974, AHYPO_008006, AHYPO_008032, AHYPO_008099, AHYPO_008120, AHYPO_008129, AHYPO_008226, AHYPO_008268, AHYPO_008280, AHYPO_008374, AHYPO_008394, AHYPO_008404, AHYPO_008405, AHYPO_008496, AHYPO_008589, AHYPO_008618, AHYPO_008739, AHYPO_008764, AHYPO_008807, AHYPO_008818, AHYPO_008837, AHYPO_008934, AHYPO_008938, AHYPO_009002, AHYPO_009006,
AHYPO_009216, AHYPO_009361, AHYPO_009398, AHYPO_009508, AHYPO_009579, AHYPO_009586, AHYPO_009615, AHYPO_009689, AHYPO_009722, AHYPO_009747, AHYPO_009790, AHYPO_009832, AHYPO_009976, AHYPO_010027, AHYPO_010079, AHYPO_010132, AHYPO_010150, AHYPO_010192, AHYPO_010207, AHYPO_010276, AHYPO_010281, AHYPO_010304, AHYPO_010326, AHYPO_010327, AHYPO_010407,
AHYPO_010415, AHYPO_010426, AHYPO_010485, AHYPO_010546, AHYPO_010677, AHYPO_010795, AHYPO_010859, AHYPO_010901, AHYPO_010932, AHYPO_011015, AHYPO_011017, AHYPO_011018, AHYPO_011143, AHYPO_011148, AHYPO_011168, AHYPO_011248, AHYPO_011349, AHYPO_011463, AHYPO_011485, AHYPO_011591, AHYPO_011749, AHYPO_011761, AHYPO_011772, AHYPO_011799, AHYPO_011886,
AHYPO_011908, AHYPO_011927, AHYPO_012057, AHYPO_012107, AHYPO_012155, AHYPO_012238, AHYPO_012302, AHYPO_012363, AHYPO_012366, AHYPO_012373, AHYPO_012393, AHYPO_012419, AHYPO_012434, AHYPO_012496, AHYPO_012570, AHYPO_012582, AHYPO_012583, AHYPO_012595, AHYPO_012649, AHYPO_012686, AHYPO_012742, AHYPO_012881, AHYPO_012897, AHYPO_012933, AHYPO_012964,
AHYPO_013049, AHYPO_013065, AHYPO_013073, AHYPO_013160, AHYPO_013174, AHYPO_013326, AHYPO_013329, AHYPO_013342, AHYPO_013384, AHYPO_013418, AHYPO_013488, AHYPO_013521, AHYPO_013531, AHYPO_013582, AHYPO_013661, AHYPO_013737, AHYPO_013832, AHYPO_013876, AHYPO_013955, AHYPO_013978, AHYPO_014013, AHYPO_014063, AHYPO_014069, AHYPO_014075, AHYPO_014118,
AHYPO_014154, AHYPO_014173, AHYPO_014234, AHYPO_014254, AHYPO_014537, AHYPO_014583, AHYPO_014766, AHYPO_014867, AHYPO_014869, AHYPO_014884, AHYPO_014912, AHYPO_014937, AHYPO_015104, AHYPO_015108, AHYPO_015144, AHYPO_015293, AHYPO_015305, AHYPO_015312, AHYPO_015325, AHYPO_015371, AHYPO_015378, AHYPO_015505, AHYPO_015556, AHYPO_015592, AHYPO_015677,
AHYPO_015749, AHYPO_015764, AHYPO_015848, AHYPO_015883, AHYPO_015928, AHYPO_015965, AHYPO_015981, AHYPO_016025, AHYPO_016164, AHYPO_016166, AHYPO_016272, AHYPO_016379, AHYPO_016407, AHYPO_016447, AHYPO_016511, AHYPO_016529, AHYPO_016561, AHYPO_016607, AHYPO_016621, AHYPO_016708, AHYPO_016712, AHYPO_016726, AHYPO_016771, AHYPO_016888, AHYPO_016940,
AHYPO_016945, AHYPO_017011, AHYPO_017072, AHYPO_017117, AHYPO_017202, AHYPO_017209, AHYPO_017228, AHYPO_017244, AHYPO_017264, AHYPO_017365, AHYPO_017447, AHYPO_017455, AHYPO_017479, AHYPO_017519, AHYPO_017544, AHYPO_017675, AHYPO_017802, AHYPO_017898, AHYPO_017924, AHYPO_017944, AHYPO_017970, AHYPO_017988, AHYPO_018074, AHYPO_018119, AHYPO_018213,
AHYPO_018229, AHYPO_018322, AHYPO_018352, AHYPO_018378, AHYPO_018417, AHYPO_018529, AHYPO_018590, AHYPO_018609, AHYPO_018640, AHYPO_018689, AHYPO_018728, AHYPO_018809, AHYPO_018885, AHYPO_018956, AHYPO_018996, AHYPO_019076, AHYPO_019085, AHYPO_019235, AHYPO_019266, AHYPO_019316, AHYPO_019365, AHYPO_019371, AHYPO_019448, AHYPO_019460, AHYPO_019467,
AHYPO_019615, AHYPO_019654, AHYPO_019668, AHYPO_019689, AHYPO_019696, AHYPO_019806, AHYPO_019812, AHYPO_019926, AHYPO_020054, AHYPO_020202, AHYPO_020209, AHYPO_020212, AHYPO_020216, AHYPO_020341, AHYPO_020362, AHYPO_020383, AHYPO_020432, AHYPO_020452, AHYPO_020503, AHYPO_020504, AHYPO_020532, AHYPO_020572, AHYPO_020659, AHYPO_020723, AHYPO_020794,
AHYPO_020808, AHYPO_020818, AHYPO_020881, AHYPO_020978, AHYPO_021057, AHYPO_021143, AHYPO_021280, AHYPO_021328, AHYPO_021345, AHYPO_021349, AHYPO_021363, AHYPO_021375, AHYPO_021376, AHYPO_021623, AHYPO_021635, AHYPO_021801, AHYPO_021809, AHYPO_022004, AHYPO_022121, AHYPO_022166, AHYPO_022195, AHYPO_022223, AHYPO_022265, AHYPO_022268, AHYPO_022501,
AHYPO_022557, AHYPO_022618, AHYPO_022622, AHYPO_022644, AHYPO_022746, AHYPO_022869, AHYPO_022919
